A KEGG organism pathway
Organism: Proteus hauseri (Prokaryotes > Bacteria > Enterobacteria > Proteus)
Derived from the reference map by orthology, which does not show that the pathway is active here.

Genes:
  PH4a_13695: transcription-repair coupling factor [K03723; EC 5.6.2.4]
  PH4a_05280: excinuclease ABC subunit UvrA [K03701]
  PH4a_12465: excinuclease ABC subunit B [K03702]
  uvrC (PH4a_16980): excinuclease ABC subunit C [K03703]
  PH4a_08170: DNA helicase II [K03657; EC 5.6.2.4]
  PH4a_05705: DNA polymerase I [K02335; EC 2.7.7.7]
  ligA (PH4a_01315): DNA ligase [K01972; EC 6.5.1.2]

The pathway described above: Nucleotide excision repair - Proteus hauseri
KEGG pathway phau03420
Class: Genetic Information Processing > Replication and repair
